# Thermococcus kodakarensis KOD1

Carbohydrate-active enzymes of this genome, by CAZy family (locus or protein name [GenBank protein]).
Taxonomy ID: 69014
Lineage: cellular organisms; Archaea; Methanobacteriati; Methanobacteriota; Thermococci; Thermococcales; Thermococcaceae; Thermococcus; Thermococcus kodakarensis
Glycoside Hydrolases (GH) in 14 proteins; GlycosylTransferases (GT) in 23 proteins; Carbohydrate Esterases (CE) in 1 proteins; Carbohydrate-Binding Modules (CBM) in 6 proteins

GH1 (2): β-glycosidase (Tkbgly;TK1761) [BAA78713.1]; β-glycosidase (TK1827) [BAD86016.1]
GH13 (2): α-amylase (ApkA;TK1884) [BAA21130.1]; β-cyclodextrin glucanotransferase (Cgt;TK-cgt;TK2172) [BAB78538.1]
GH35 (1): exo-β-glucosaminidase (GlmA; GlmATK; TK-Glm; TK1754) [BAC82164.1]
GH57 (5): 4-α-glucanotransferase (GtpK; TK1809) [BAA22062.1]; TK1830 [BAD86019.1]; amylopullulanase (Apu-Tk; TK1774) [BAD85963.1]; branching enzyme (TkGBE; TkGBE57; TkGBE57; TK1436) [BAD85625.1]; TK1743 [BAD85932.1]
GH122 (1): TK2148 [BAD86337.1]
GT2 (10): TK1720 [BAD85909.1]; TK1554 [BAD85743.1]; TK0762 [BAD84951.1]; TK1732 [BAD85921.1]; TK1909 [BAD86098.1]; TK1722 [BAD85911.1]; TK1717 [BAD85906.1]; TK0364 [BAD84553.1]; TK1714 [BAD85903.1]; TK2255 [BAD86444.1]
GT4 (8): TK0949 [BAD85138.1]; TK1323 [BAD85512.1]; TK1721 [BAD85910.1]; TK0891 [BAD85080.1]; TK1731 [BAD85920.1]; TK1723 [BAD85912.1]; TK1733 [BAD85922.1]; TK1713 [BAD85902.1]
GT5 (1): TK1768 [BAD85957.1]
GT35 (1): TK1406 [BAD85595.1]
GT66 (2): TK1718 [BAD85907.1]; TK0810 [BAD84999.1]
GTnc (1): TK0806 [BAD84995.1]
CE14 (1): diacetylchitobiose deacetylase (TK-Dac;TK1764) [BAD85953.1]
CBM5+GH18+CBM2+CBM2+GH18 (1): chitinase A (ChiA;TK1765) [BAD85954.1]
CBM48+CBM34+GH13 (1): cyclodextrinase (CDase-Tk;TK1770) [BAD85959.1]
CBM48+GH13 (1): amylopullulanase / pullulanase type III (Pul-Tk;TK-PUL;TK0977) [BAD85166.1]
CBM96 (1): TK1046 [BAD85235.1]